Path2Models BMID000000141837: Tropane, piperidine and pyridine alkaloid biosynthesis
Organism: Caldicellulosiruptor kronotskyensis (strain DSM 18902 / VKM B-2412 / 2002)
2 reactions and 3 genes.
The model assigns no subsystems; reactions are grouped by the KEGG pathway of their KEGG reaction, so a group may be only a fragment of its pathway. Arrows are two-way because the pipeline did not curate directions.

1. L-Phenylalanine:2-oxoglutarate aminotransferase, EC 2.6.1.1, 2.6.1.24, 2.6.1.42, 2.6.1.5, 2.6.1.57, 2.6.1.58, 2.6.1.60, 2.6.1.7, 2.6.1.9
   2-oxoglutarate + L-phenylalanine <-> keto-phenylpyruvate + L-glutamate  (intracellular)
   Genes: Calkro_1233 or Calkro_1807 or Calkro_1569

2. L-phenylalanine:pyruvate aminotransferase, EC 2.6.1.58
   pyruvate + L-phenylalanine <-> keto-phenylpyruvate + L-alanine zwitterion  (intracellular)
   Genes: Calkro_1233 or Calkro_1569 or Calkro_1807